Biosynthesis of various plant secondary metabolites - Vibrio navarrensis
KEGG pathway vnv00999
Organism: Vibrio navarrensis (Prokaryotes > Bacteria > other Gammaproteobacteria > Vibrio)
The steps and any description are KEGG's general ones. This genome's genes are matched to them by orthology.
Only part of this genome's gene assignments is listed here.
Class: Metabolism > Biosynthesis of other secondary metabolites

## Reactions
* L-Methionine => S-Adenosyl-L-methionine. Orthophosphate + Diphosphate + S-Adenosyl-L-methionine <=> ATP + L-Methionine + H2O (R00177, EC 2.5.1.6). Catalysed by S-adenosylmethionine synthetase: metK (IF132_17930).
* cis-beta-D-Glucosyl-2-hydroxycinnamate => cis-2-Hydroxycinnamate. cis-beta-D-Glucosyl-2-hydroxycinnamate + H2O <=> cis-2-Hydroxycinnamate + D-Glucose (R04998, EC 3.2.1.21). Catalysed by beta-glucosidase: IF132_04740.
* 3-Dehydroshikimate => 3,5-Dehydroshikimate. 3-Dehydroshikimate + NADP+ <=> 3,5-Dehydroshikimate + NADPH + H+ (R12885, EC 1.1.1.25). Catalysed by shikimate dehydrogenase: aroE (IF132_15085).
